Protein translocation > chloroplast > inner envelope TIC translocation system > AAA-ATPase motor complex
Hordeum vulgare, MapMan bin assignment (PLAZA 5.0)

Identifier: 23.1.3.4
Parent bin: Protein translocation > chloroplast > inner envelope TIC translocation system
Child terms with annotated genes: Protein translocation > chloroplast > inner envelope TIC translocation system > AAA-ATPase motor complex > FtsH12-FtsHi subcomplex (1); Protein translocation > chloroplast > inner envelope TIC translocation system > AAA-ATPase motor complex > regulatory component YCF2 (2); Protein translocation > chloroplast > inner envelope TIC translocation system > AAA-ATPase motor complex > malate dehydrogenase component (2)

Protein translocation > chloroplast > inner envelope TIC translocation system > AAA-ATPase motor complex > FtsH12-FtsHi subcomplex (1):
- Horvu_MOREX_2H01G486800

Protein translocation > chloroplast > inner envelope TIC translocation system > AAA-ATPase motor complex > regulatory component YCF2 (2):
- Horvu_MOREX_1H01G116900
- Horvu_MOREX_Un01G103200

Protein translocation > chloroplast > inner envelope TIC translocation system > AAA-ATPase motor complex > malate dehydrogenase component (2):
Horvu_MOREX_1H01G529200, Horvu_MOREX_7H01G540600
